Acarbose and validamycin biosynthesis - Microcystis panniformis
KEGG pathway mpk00525
Organism: Microcystis panniformis (Prokaryotes > Bacteria > Cyanobacteriota > Microcystis)
Projected from a reference pathway through KEGG orthologs, so not all of it need apply to this organism.
Class: Metabolism > Biosynthesis of other secondary metabolites

Reactions
* D-Glucose 1-phosphate => dTDP-glucose. dTTP + D-Glucose 1-phosphate <=> Diphosphate + dTDP-glucose (R02328, EC 2.7.7.24). Catalysed by glucose-1-phosphate thymidylyltransferase: VL20_6117.
* dTDP-glucose => dTDP-4-oxo-6-deoxy-D-glucose. dTDP-glucose <=> dTDP-4-oxo-6-deoxy-D-glucose + H2O (R06513, EC 4.2.1.46). Catalysed by dTDP-glucose 4,6-dehydratase: VL20_943.
